A KEGG organism pathway
Organism: Terriglobus roseus (Prokaryotes > Bacteria > Acidobacteriota > Terriglobus)
Derived from the reference map by orthology, which does not show that the pathway is active here.

[Reactions]
  Cyclohexane-1-carboxylate => trans-4-Hydroxycyclohexanecarboxylate. Cyclohexane-1-carboxylate + 2 Reduced ferredoxin + Oxygen + 2 H+ <=> trans-4-Hydroxycyclohexanecarboxylate + 2 Oxidized ferredoxin + H2O (R13327, EC 1.14.15.40). Catalysed by ferredoxin, 2Fe-2S: Terro_4172.
  Catechol => 2-Hydroxymuconate semialdehyde. Catechol + Oxygen <=> 2-Hydroxymuconate semialdehyde (R00816, EC 1.13.11.2). Catalysed by catechol 2,3-dioxygenase: Terro_2111, Terro_2475.
  2-Hydroxymuconate <=> gamma-Oxalocrotonate (R03966, EC 5.3.2.6). Catalysed by 4-oxalocrotonate tautomerase: Terro_0198.
  (S)-3-Hydroxybutanoyl-CoA => Acetoacetyl-CoA. (S)-3-Hydroxybutanoyl-CoA + NADP+ <=> Acetoacetyl-CoA + NADPH + H+ (R01976, EC 1.1.1.157). Catalysed by 3-hydroxybutyryl-CoA dehydrogenase: Terro_1469.
  3-Sulfocatechol => 2-Hydroxymuconate. 3-Sulfocatechol + Oxygen + H2O <=> 2-Hydroxymuconate + Sulfite (R07795, EC 1.13.11.2). Catalysed by catechol 2,3-dioxygenase: Terro_2111, Terro_2475.

Name of this pathway: Benzoate degradation - Terriglobus roseus
KEGG pathway trs00362
Class: Metabolism > Xenobiotics biodegradation and metabolism
